Pathway: Ascorbate and aldarate metabolism - Thalassotalea nanhaiensis
KEGG pathway tnn00053
Organism: Thalassotalea nanhaiensis (Prokaryotes > Bacteria > other Gammaproteobacteria > Thalassotalea)
Genes are placed on KEGG's reference pathway by orthology. The organism may not use every step.
Only part of this genome's gene assignments is listed here.
Class: Metabolism > Carbohydrate metabolism

## Reactions
* D-Glucuronolactone <=> D-Glucarate. D-Glucuronolactone + NAD+ + 2 H2O <=> D-Glucarate + NADH + H+ (R02957, EC 1.2.1.3). Catalysed by aldehyde dehydrogenase (NAD+): RI845_13055.
* 2,5-Dioxopentanoate <=> 2-Oxoglutarate. 2,5-Dioxopentanoate + NADP+ + H2O <=> 2-Oxoglutarate + NADPH + H+ (R00264, EC 1.2.1.3). Catalysed by aldehyde dehydrogenase (NAD+): RI845_13055.
